Organism: Rattus norvegicus (translated from human by orthology)

Regulation collected from pathway and interaction resources:
- Myc (Myc proto-oncogene protein) inhibits [this gene product] [SPIKE; PMID 17093053]
- Creb1 (Cyclic AMP-responsive element-binding protein 1) induces transcription of [this gene product] [ExTRI, GEREDB, NTNU.Curated; PMID 12203390, 22542942]
- A0A0G2JSI8 regulates transcription of [this gene product] [HTRIdb; PMID 20610535]
- Sp1 (Transcription factor Sp1) induces transcription of [this gene product] [DoRothEA-A, ExTRI, GEREDB, HTRI, HTRIdb, RegNetwork, TRED, TRRUST, DoRothEA confidence A; PMID 12062800]

Target: Pnoc
Identifier: Q62923
Protein name: Prepronociceptin